A KEGG organism pathway
Organism: Methylophaga nitratireducenticrescens (Prokaryotes > Bacteria > other Gammaproteobacteria > Methylophaga)
Projected from a reference pathway through KEGG orthologs, so not all of it need apply to this organism.

Reaction sequence 1:
1. Pantothenate => D-4'-Phosphopantothenate. ATP + Pantothenate <=> ADP + D-4'-Phosphopantothenate (R03018, EC 2.7.1.33). Catalysed by type III pantothenate kinase: Q7A_1256.
2. D-4'-Phosphopantothenate => (R)-4'-Phosphopantothenoyl-L-cysteine. CTP + D-4'-Phosphopantothenate + L-Cysteine <=> CMP + Diphosphate + (R)-4'-Phosphopantothenoyl-L-cysteine (R04231, EC 6.3.2.5). Catalysed by phosphopantothenoylcysteine decarboxylase / phosphopantothenate---cysteine ligase: Q7A_2420.
3. (R)-4'-Phosphopantothenoyl-L-cysteine => Pantetheine 4'-phosphate. (R)-4'-Phosphopantothenoyl-L-cysteine <=> Pantetheine 4'-phosphate + CO2 (R03269, EC 4.1.1.36). Catalysed by phosphopantothenoylcysteine decarboxylase / phosphopantothenate---cysteine ligase: Q7A_2420.
4. Pantetheine 4'-phosphate <=> Dephospho-CoA. ATP + Pantetheine 4'-phosphate <=> Diphosphate + Dephospho-CoA (R03035, EC 2.7.7.3). Catalysed by pantetheine-phosphate adenylyltransferase: Q7A_1272.
5. Dephospho-CoA => CoA. ATP + Dephospho-CoA <=> ADP + CoA (R00130, EC 2.7.1.24). Catalysed by dephospho-CoA kinase: Q7A_643.

Reaction sequence 2 (genes listed for only part of it):
1. L-Valine <=> 3-Methyl-2-oxobutanoic acid. L-Valine + 2-Oxoglutarate <=> 3-Methyl-2-oxobutanoic acid + L-Glutamate (R01214, EC 2.6.1.42). Catalysed by branched-chain amino acid aminotransferase: Q7A_15.
2. 3-Methyl-2-oxobutanoic acid => 2-Dehydropantoate. 5,10-Methylenetetrahydrofolate + 3-Methyl-2-oxobutanoic acid + H2O <=> Tetrahydrofolate + 2-Dehydropantoate (R01226, EC 2.1.2.11). Catalysed by 3-methyl-2-oxobutanoate hydroxymethyltransferase: panB (Q7A_2268).
3. 2-Dehydropantoate <=> (R)-Pantoate. Reaction R02472. No gene is listed for this step.
4. New starting compound: L-Aspartate => beta-Alanine. L-Aspartate <=> beta-Alanine + CO2 (R00489, EC 4.1.1.11). Catalysed by aspartate 1-decarboxylase: Q7A_2266.
5. (R)-Pantoate + beta-Alanine => Pantothenate. ATP + (R)-Pantoate + beta-Alanine <=> AMP + Diphosphate + Pantothenate (R02473, EC 6.3.2.1). Catalysed by pantoate--beta-alanine ligase: Q7A_2267.

Further reactions:
- Pantetheine 4'-phosphate <=> Dephospho-CoA. Dephospho-CoA + H2O <=> Pantetheine 4'-phosphate + AMP (R03036, EC 3.6.1.9). Catalysed by nucleoside triphosphate diphosphatase: Q7A_1889.
- CoA + Apo-[acyl-carrier protein] => Acyl-carrier protein + Adenosine 3',5'-bisphosphate. CoA + Apo-[acyl-carrier protein] <=> Adenosine 3',5'-bisphosphate + Acyl-carrier protein (R01625, EC 2.7.8.7). Catalysed by holo-[acyl-carrier protein] synthase: Q7A_1383.
- Pyruvate => (S)-2-Acetolactate. (S)-2-Acetolactate + CO2 <=> 2 Pyruvate (R00226, EC 2.2.1.6). Catalysed by acetolactate synthase I/II/III large subunit: Q7A_419, ilvB (Q7A_2048), Q7A_2839; acetolactate synthase I/III small subunit: Q7A_2047.
- (S)-2-Acetolactate => (R)-2,3-Dihydroxy-3-methylbutanoate. (R)-2,3-Dihydroxy-3-methylbutanoate + NADP+ <=> (S)-2-Acetolactate + NADPH + H+ (R04439, EC 1.1.1.86). Catalysed by ketol-acid reductoisomerase: Q7A_2046.
- (R)-2,3-Dihydroxy-3-methylbutanoate => 3-Methyl-2-oxobutanoic acid. (R)-2,3-Dihydroxy-3-methylbutanoate <=> 3-Methyl-2-oxobutanoic acid + H2O (R04441, EC 4.2.1.9). Catalysed by dihydroxy-acid dehydratase: Q7A_28, ilvD (Q7A_834).
- Pantetheine => Pantetheine 4'-phosphate. ATP + Pantetheine <=> ADP + Pantetheine 4'-phosphate (R02971, EC 2.7.1.33). Catalysed by type III pantothenate kinase: Q7A_1256.
- N-((R)-Pantothenoyl)-L-cysteine => (R)-4'-Phosphopantothenoyl-L-cysteine. ATP + N-((R)-Pantothenoyl)-L-cysteine <=> ADP + (R)-4'-Phosphopantothenoyl-L-cysteine (R04391, EC 2.7.1.33). Catalysed by type III pantothenate kinase: Q7A_1256.

Name of this pathway: Pantothenate and CoA biosynthesis - Methylophaga nitratireducenticrescens
KEGG pathway mej00770
Class: Metabolism > Metabolism of cofactors and vitamins

Modules complete in this genome:
- Valine/isoleucine biosynthesis, pyruvate => valine / 2-oxobutanoate => isoleucine (M00019)
- Coenzyme A biosynthesis, pantothenate => CoA (M00120)
